MapMan bin: Protein translocation > chloroplast > inner envelope TIC translocation system > redox regulon complex > component Tic32
Species: Vaccinium macrocarpon
Database: MapMan bin assignment (PLAZA 5.0)
Identifier: 23.1.3.5.1
Parent bin: Protein translocation > chloroplast > inner envelope TIC translocation system > redox regulon complex

Genes assigned to this bin (6):
vmacro01282 vmacro11371 vmacro11372 vmacro11374 vmacro11376 vmacro22589
